Organism: Paenimyroides ummariense. Proteins placed by automatic annotation (unreviewed entries).

Sub-pathway: CoA from (R)-pantothenate
Step 1 of 5: pantothenate kinase (EC 2.7.1.33). Genes: coaX (SAMN05421741_11182, A0A1I5C3Z3)
  (R)-pantothenate + ATP = (R)-4'-phosphopantothenate + ADP + H(+) [RHEA:16373]
Step 3 of 5: phosphopantothenoylcysteine decarboxylase (EC 4.1.1.36); phosphopantothenate--cysteine ligase (CTP) (EC 6.3.2.5). Genes: coaBC (SAMN05421741_12049, A0A1I5EH41)
  N-[(R)-4-phosphopantothenoyl]-L-cysteine + H(+) = (R)-4'-phosphopantetheine + CO2 [RHEA:16793]
  (R)-4'-phosphopantothenate + L-cysteine + CTP = N-[(R)-4-phosphopantothenoyl]-L-cysteine + CMP + diphosphate + H(+) [RHEA:19397]
Step 4 of 5: pantetheine-phosphate adenylyltransferase (EC 2.7.7.3). Genes: coaD (SAMN05421741_11467, A0A1I5D4G2)
  (R)-4'-phosphopantetheine + ATP + H(+) = 3'-dephospho-CoA + diphosphate [RHEA:19801]
Step 5 of 5: dephospho-CoA kinase (EC 2.7.1.24). Genes: coaE (SAMN05421741_1357, A0A1I5G2Y8)
  3'-dephospho-CoA + ATP = ADP + CoA + H(+) [RHEA:18245]

Pathway: coenzyme A biosynthesis (cofactor biosynthesis) in Paenimyroides ummariense.
